MapMan bin: Protein homeostasis > ubiquitin-proteasome system > ubiquitin-fold protein conjugation > RUB/NEDD8 conjugation (neddylation) > ubiquitin-fold protein (RUB)
Species: Coffea canephora
Database: MapMan bin assignment (PLAZA 5.0)
Identifier: 19.2.2.3.1
Parent bin: Protein homeostasis > ubiquitin-proteasome system > ubiquitin-fold protein conjugation > RUB/NEDD8 conjugation (neddylation)

Genes assigned to this bin (2):
- Cc05_g16280
- Cc09_g03100
